Organism: Comamonas flocculans. Proteins placed by automatic annotation (unreviewed entries).

Sub-pathway: phosphatidylethanolamine from CDP-diacylglycerol
Step 2 of 2: phosphatidylserine decarboxylase (EC 4.1.1.65). Genes: psd (FOZ74_14185, A0A5B8RZC7)
  a 1,2-diacyl-sn-glycero-3-phospho-L-serine + H(+) = a 1,2-diacyl-sn-glycero-3-phosphoethanolamine + CO2 [RHEA:20828]

Pathway: phosphatidylethanolamine biosynthesis (phospholipid metabolism) in Comamonas flocculans.
